Siroheme biosynthesis in Aliidiomarina minuta

Class: Porphyrin-containing compound metabolism. Proteins placed by automatic annotation (unreviewed entries).

Sub-pathway: precorrin-2 from uroporphyrinogen III
Step 1 of 1: uroporphyrinogen-III C-methyltransferase (EC 2.1.1.107); precorrin-2 dehydrogenase (EC 1.3.1.76); sirohydrochlorin ferrochelatase (EC 4.99.1.4). Genes: cobA (CWE09_13315, A0A432W135)
  uroporphyrinogen III + 2 S-adenosyl-L-methionine = precorrin-2 + 2 S-adenosyl-L-homocysteine + H(+) [RHEA:32459]
  precorrin-2 + NAD(+) = sirohydrochlorin + NADH + 2 H(+) [RHEA:15613]
  siroheme + 2 H(+) = sirohydrochlorin + Fe(2+) [RHEA:24360]
